Organism: Dokdonella koreensis DS-123, genome GCF_001632775.1 (Gammaproteobacteria); 21 of 21 orthologous groups of one pathway present.

- RpsA, Ribosomal protein S1 (COG0539): I596_RS07915 (WP_067646138.1, 558 aa)
- RpsB, Ribosomal protein S2 (COG0052): I596_RS09035 (WP_067646698.1, 293 aa)
- RpsC, Ribosomal protein S3 (COG0092): I596_RS12280 (WP_067648329.1, 239 aa)
- RpsD, Ribosomal protein S4 or related protein (COG0522): I596_RS12195 (WP_067648282.1, 209 aa)
- RpsE, Ribosomal protein S5 (COG0098): I596_RS12225 (WP_067648299.1, 169 aa)
- RpsF, Ribosomal protein S6 (COG0360): I596_RS07415 (WP_067645958.1, 154 aa)
- RpsG, Ribosomal protein S7 (COG0049): I596_RS12330 (WP_067648363.1, 155 aa)
- RpsH, Ribosomal protein S8 (COG0096): I596_RS12240 (WP_067648307.1, 131 aa)
- RpsI, Ribosomal protein S9 (COG0103): I596_RS10530 (WP_067647460.1, 130 aa)
- RpsJ, Ribosomal protein S10 (COG0051): I596_RS12315 (WP_067648354.1, 103 aa)
- RpsK, Ribosomal protein S11 (COG0100): I596_RS12200 (WP_067648285.1, 129 aa)
- RpsL, Ribosomal protein S12 (COG0048): I596_RS12335 (WP_067648365.1, 124 aa)
- RpsM, Ribosomal protein S13 (COG0099): I596_RS12205 (WP_067648288.1, 118 aa)
- RpsN, Ribosomal protein S14 (COG0199): I596_RS12245 (WP_067648309.1, 101 aa)
- RpsO, Ribosomal protein S15P/S13E (COG0184): I596_RS06260 (WP_067645556.1, 89 aa)
- RpsP, Ribosomal protein S16 (COG0228): I596_RS07455 (WP_067645972.1, 87 aa)
- RpsQ, Ribosomal protein S17 (COG0186): I596_RS12265 (WP_067648320.1, 87 aa)
- RpsR, Ribosomal protein S18 (COG0238): I596_RS07420 (WP_067645960.1, 75 aa)
- RpsS, Ribosomal protein S19 (COG0185): I596_RS12290 (WP_067648339.1, 93 aa)
- RpsT, Ribosomal protein S20 (COG0268): I596_RS10870 (WP_067647636.1, 87 aa)
- RpsU, Ribosomal protein S21 (COG0828): I596_RS13710 (WP_067649058.1, 71 aa)

Pathway or system: Ribosome 30S subunit.
